# Coenzyme metabolism > prenylquinone biosynthesis > ubiquinone biosynthesis > hydroxylase (COQ6)

Organism: Dioscorea dumetorum
Source: MapMan bin assignment (PLAZA 5.0)

Genes assigned to this bin (1):
- DDU445G0141

Identifier: 7.8.3.4
Parent bin: Coenzyme metabolism > prenylquinone biosynthesis > ubiquinone biosynthesis
